A KEGG organism pathway
Organism: Croceicoccus marinus (Prokaryotes > Bacteria > Alphaproteobacteria > Croceicoccus)
Derived from the reference map by orthology, which does not show that the pathway is active here.

[Reactions]
- Homogentisate => 4-Maleylacetoacetate. Homogentisate + Oxygen <=> 4-Maleylacetoacetate (R02519, EC 1.13.11.5). Catalysed by homogentisate 1,2-dioxygenase: A9D14_01095.
- 4-Maleylacetoacetate <=> 4-Fumarylacetoacetate (R03181, EC 5.2.1.2). Catalysed by maleylacetoacetate isomerase: A9D14_01055.
- 4-Fumarylacetoacetate => Fumarate + Acetoacetate. Acetoacetate + Fumarate <=> 4-Fumarylacetoacetate + H2O (R01364, EC 3.7.1.2). Catalysed by fumarylacetoacetate (FAA) hydrolase: A9D14_03240, A9D14_15920, A9D14_17385.

The pathway described above: Styrene degradation - Croceicoccus marinus
KEGG pathway cman00643
Class: Metabolism > Xenobiotics biodegradation and metabolism
